L-homocysteine biosynthesis in Alcanivorax nanhaiticus

Class: Amino-acid biosynthesis. Proteins placed by automatic annotation (unreviewed entries).

Sub-pathway: L-homocysteine from S-adenosyl-L-homocysteine
Step 1 of 1: adenosylhomocysteinase (EC 3.13.2.1). Genes: ahcY (Y5S_01903, A0A095UR53)
  S-adenosyl-L-homocysteine + H2O = L-homocysteine + adenosine [RHEA:21708]
